L-tryptophan biosynthesis in Litorivivens lipolytica

Class: Amino-acid biosynthesis. Proteins placed by automatic annotation (unreviewed entries).

Sub-pathway: L-tryptophan from chorismate
Step 1 of 5: anthranilate synthase (EC 4.1.3.27). Genes: trpE (FHR99_002404, A0A7W4Z6D4)
  chorismate + L-glutamine = anthranilate + pyruvate + L-glutamate + H(+) [RHEA:21732]
Step 2 of 5: anthranilate phosphoribosyltransferase (EC 2.4.2.18). Genes: trpD (FHR99_002406, A0A7W4Z7L0)
  N-(5-phospho-beta-D-ribosyl)anthranilate + diphosphate = 5-phospho-alpha-D-ribose 1-diphosphate + anthranilate [RHEA:11768]
Step 3 of 5: phosphoribosylanthranilate isomerase (EC 5.3.1.24). Genes: trpF (FHR99_000488, A0A7W4W2H7)
  N-(5-phospho-beta-D-ribosyl)anthranilate = 1-(2-carboxyphenylamino)-1-deoxy-D-ribulose 5-phosphate [RHEA:21540]
Step 4 of 5: indole-3-glycerol-phosphate synthase (EC 4.1.1.48). Genes: trpC (FHR99_002407, A0A7W4W628)
  1-(2-carboxyphenylamino)-1-deoxy-D-ribulose 5-phosphate + H(+) = (1S,2R)-1-C-(indol-3-yl)glycerol 3-phosphate + CO2 + H2O [RHEA:23476]
Step 5 of 5: tryptophan synthase (EC 4.2.1.20). Genes: trpB (FHR99_000489, A0A7W4W2I9), trpA (FHR99_000490, A0A7W4W2M9)
  (1S,2R)-1-C-(indol-3-yl)glycerol 3-phosphate + L-serine = D-glyceraldehyde 3-phosphate + L-tryptophan + H2O [RHEA:10532]
